Primary bile acid biosynthesis in Nocardia huaxiensis
Subsystem of 2755382.3 (emmamglass/ProbioticsAndWomensHealth), a genome-scale metabolic model of Nocardia huaxiensis. It holds 6 reactions and 7 genes.
The model file names no subsystems; reactions are grouped by the subsystem or pathway that their identifiers have in BiGG, VMH, KEGG or MetaCyc, so a group may be only a fragment of its pathway.
Identifiers like nbr:O3I_008030 are KEGG genes, often of other species, which seem to stand in for this genome's matching genes.

1. 3alpha,7alpha-dihydroxy-5beta-cholestanoyl-CoA 25-epimerase, EC 5.1.99.4
   (25R)-3alpha,7alpha-Dihydroxy-5beta-cholestanoyl-CoA <-> (25S)-3alpha,7alpha-Dihydroxy-5beta-cholestanoyl-CoA  (cytosol)
   Genes: nbr:O3I_008030 or nsl:BOX37_30735 or nsr:NS506_01154 or psuu:Psuf_000870 or acp:A2cp1_1622

2. 3alpha,7alpha,12alpha-trihydroxy-5beta-cholestan-26-oyl-CoA25-epimerase, EC 5.1.99.4
   (25R)-3alpha,7alpha,12alpha-Trihydroxy-5beta-cholestan-26-oyl-CoA <-> (25S)-3alpha,7alpha,12alpha-Trihydroxy-5beta-cholestan-26-oyl-CoA  (cytosol)
   Genes: nbr:O3I_008030 or nsl:BOX37_30735 or nsr:NS506_01154 or psuu:Psuf_000870 or acp:A2cp1_1622

3. 3Alpha,7Alpha,24-Trihydroxy-5Beta-Cholestanoyl-Coa Hydro-Lyase [3Alpha,7Alpha-Dihydroxy-5Beta-Cholest-24-Enoyl-Coa-Forming], EC 4.2.1.107
   H2O + 3alpha,7alpha-Dihydroxy-5beta-cholest-24-enoyl-CoA <-> 3alpha,7alpha,24-Trihydroxy-5beta-cholestanoyl-CoA  (cytosol)
   Genes: pcay:FRD00_09620

4. (24R,25R)-3alpha,7alpha,12alpha,24-tetrahydroxy-5beta-cholestanoyl-CoA hydro-lyase, EC 4.2.1.107
   (24R,25R)-3alpha,7alpha,12alpha,24-Tetrahydroxy-5beta-cholestan-26- oyl-CoA <-> H2O + 3alpha,7alpha,12alpha-Trihydroxy-5beta-cholest-24-enoyl-CoA  (cytosol)
   Genes: pcay:FRD00_09620

5. 3alpha,7alpha,12alpha,24-tetrahydroxy-5beta-cholestanoyl-CoA:NAD+ oxidoreductase, EC 1.1.1.35
   NAD + (24R,25R)-3alpha,7alpha,12alpha,24-Tetrahydroxy-5beta-cholestan-26- oyl-CoA <-> 3alpha,7alpha,12alpha-Trihydroxy-5beta-24-oxocholestanoyl-CoA + NADH + H+  (cytosol)
   Genes: pcay:FRD00_09620

6. Sterol Carrier Protein-Chi, EC 2.3.1.176
   CoA + 3alpha,7alpha,12alpha-Trihydroxy-5beta-24-oxocholestanoyl-CoA <-> Choloyl-CoA + Propionyl-CoA  (cytosol)
   Genes: nsr:NS506_04193

Genes: nbr:O3I_008030, nsl:BOX37_30735, nsr:NS506_01154, psuu:Psuf_000870, acp:A2cp1_1622, pcay:FRD00_09620, nsr:NS506_04193